A KEGG organism pathway
Organism: Pirellulimonas nuda (Prokaryotes > Bacteria > Planctomycetota > Pirellulimonas)
Genes are placed on KEGG's reference pathway by orthology. The organism may not use every step.

## Reactions
- 2-Hydroxy-2,4-pentadienoate => 4-Hydroxy-2-oxopentanoate. 2-Hydroxy-2,4-pentadienoate + H2O <=> 4-Hydroxy-2-oxopentanoate (R02601, EC 4.2.1.80). Catalysed by 2-keto-4-pentenoate hydratase: mhpD (Pla175_10410).
- 3-Oxoadipyl-CoA => Succinyl-CoA + Acetyl-CoA. Succinyl-CoA + Acetyl-CoA <=> CoA + 3-Oxoadipyl-CoA (R00829, EC 2.3.1.16). Catalysed by acetyl-CoA acyltransferase: fadA (Pla175_47410).
- 3,4-Dihydroxybenzoate => 3-Carboxy-cis,cis-muconate. 3,4-Dihydroxybenzoate + Oxygen <=> 3-Carboxy-cis,cis-muconate (R01631, EC 1.13.11.3). Catalysed by protocatechuate 3,4-dioxygenase, beta subunit: pcaH (Pla175_04320).
- 2-Carboxy-2,5-dihydro-5-oxofuran-2-acetate <=> 2-Oxo-2,3-dihydrofuran-5-acetate. 2-Carboxy-2,5-dihydro-5-oxofuran-2-acetate <=> 2-Oxo-2,3-dihydrofuran-5-acetate + CO2 (R03470, EC 4.1.1.44). Catalysed by 4-carboxymuconolactone decarboxylase: Pla175_51550.
- 3-Hydroxypimeloyl-CoA => 3-Oxopimeloyl-CoA. 3-Hydroxypimeloyl-CoA + NAD+ <=> 3-Oxopimeloyl-CoA + NADH + H+ (R05305, EC 1.1.1.35). Catalysed by 3-hydroxyacyl-CoA dehydrogenase / enoyl-CoA hydratase / 3-hydroxybutyryl-CoA epimerase / enoyl-CoA isomerase: fadB (Pla175_50240).
- 3-Oxopimeloyl-CoA => Glutaryl-CoA. 3-Oxopimeloyl-CoA + CoA <=> Glutaryl-CoA + Acetyl-CoA (R05586, EC 2.3.1.16). Catalysed by acetyl-CoA acyltransferase: fadA.
- Crotonoyl-CoA => (S)-3-Hydroxybutanoyl-CoA. (S)-3-Hydroxybutanoyl-CoA <=> Crotonoyl-CoA + H2O (R03026, EC 4.2.1.17). Catalysed by 3-hydroxyacyl-CoA dehydrogenase / enoyl-CoA hydratase / 3-hydroxybutyryl-CoA epimerase / enoyl-CoA isomerase: fadB.
- Acetoacetyl-CoA => Acetyl-CoA. 2 Acetyl-CoA <=> CoA + Acetoacetyl-CoA (R00238, EC 2.3.1.16). Catalysed by acetyl-CoA acyltransferase: fadA.

The pathway described above: Benzoate degradation - Pirellulimonas nuda
KEGG pathway pnd00362
Class: Metabolism > Xenobiotics biodegradation and metabolism
